# RNA processing > pre-mRNA splicing > U2-type-intron-specific major spliceosome > U4/U6 U5 small nuclear ribonucleoprotein particle (snRNP) > protein factor (USP39)

Organism: Chenopodium quinoa
Source: MapMan bin assignment (PLAZA 5.0)

Genes assigned to this bin (6):
- AUR62017961
- AUR62012795
- LOC110731254 (U4/U6.U5 tri-snRNP-associated protein 2-like)
- AUR62003618
- AUR62014154
- AUR62030419

Identifier: 16.2.1.5.4
Parent bin: RNA processing > pre-mRNA splicing > U2-type-intron-specific major spliceosome > U4/U6 U5 small nuclear ribonucleoprotein particle (snRNP)
